EIF5A hypusination in Gadus morhua

Class: Protein modification. Proteins placed by automatic annotation (unreviewed entries).

Member: deoxyhypusine monooxygenase (EC 1.14.99.29). Genes: dohh (A0A8C5A956)
  [eIF5A protein]-deoxyhypusine + AH2 + O2 = [eIF5A protein]-hypusine + A + H2O [RHEA:14101]
